Iron-sulfur cluster biosynthesis in Catenovulum maritimum

Class: Cofactor biosynthesis. Proteins placed by automatic annotation (unreviewed entries).

Member: cysteine desulfurase (EC 2.8.1.7). Genes: iscS (XM47_09255, A0A0J8GRV8)
  (sulfur carrier)-H + L-cysteine = (sulfur carrier)-SH + L-alanine [RHEA:43892]
